A KEGG organism pathway
Organism: Brassica rapa (field mustard) (Eukaryotes > Plants > Eudicots > Mustard family)
Genes are placed on KEGG's reference pathway by orthology. The organism may not use every step.

[Reaction sequence 1]
1) Pantothenate => D-4'-Phosphopantothenate. ATP + Pantothenate <=> ADP + D-4'-Phosphopantothenate (R03018, EC 2.7.1.33). Catalysed by type II pantothenate kinase: 103838510.
2) D-4'-Phosphopantothenate => (R)-4'-Phosphopantothenoyl-L-cysteine. ATP + D-4'-Phosphopantothenate + L-Cysteine <=> AMP + Diphosphate + (R)-4'-Phosphopantothenoyl-L-cysteine (R04230, EC 6.3.2.51). Catalysed by phosphopantothenate---cysteine ligase (ATP): 103847479, 103850438.
3) (R)-4'-Phosphopantothenoyl-L-cysteine => Pantetheine 4'-phosphate. (R)-4'-Phosphopantothenoyl-L-cysteine <=> Pantetheine 4'-phosphate + CO2 (R03269, EC 4.1.1.36). Catalysed by phosphopantothenoylcysteine decarboxylase: 103838873, 103859738, 103869618.
4) Pantetheine 4'-phosphate <=> Dephospho-CoA. ATP + Pantetheine 4'-phosphate <=> Diphosphate + Dephospho-CoA (R03035, EC 2.7.7.3). Catalysed by pantetheine-phosphate adenylyltransferase: 103828407, 103837849.
5) Dephospho-CoA => CoA. ATP + Dephospho-CoA <=> ADP + CoA (R00130, EC 2.7.1.24). Catalysed by dephospho-CoA kinase: 103829675, 103858318.

[Reaction sequence 2]
1) Uracil <=> 5,6-Dihydrouracil. 5,6-Dihydrouracil + NADP+ <=> Uracil + NADPH + H+ (R00978, EC 1.3.1.2). Catalysed by dihydropyrimidine dehydrogenase (NADP+): 103839011, 103869649.
2) 5,6-Dihydrouracil => 3-Ureidopropionate. 5,6-Dihydrouracil + H2O <=> 3-Ureidopropionate (R02269, EC 3.5.2.2). Catalysed by dihydropyrimidinase: 103846659.
3) 3-Ureidopropionate => beta-Alanine. 3-Ureidopropionate + H2O <=> beta-Alanine + CO2 + Ammonia (R00905, EC 3.5.1.6). Catalysed by beta-ureidopropionase: 103837528, 103873861.
4) New starting compound: Thymine => (R)-5,6-Dihydrothymine. (R)-5,6-Dihydrothymine + NADP+ <=> Thymine + NADPH + H+ (R01415, EC 1.3.1.2). Catalysed by dihydropyrimidine dehydrogenase (NADP+): 103839011, 103869649.
5) (R)-5,6-Dihydrothymine => (R)-3-Ureidoisobutyrate. (R)-5,6-Dihydrothymine + H2O <=> (R)-3-Ureidoisobutyrate (R03055, EC 3.5.2.2). Catalysed by dihydropyrimidinase: 103846659.
6) (R)-3-Ureidoisobutyrate => (R)-3-Amino-2-methylpropanoate. (R)-3-Ureidoisobutyrate + H2O <=> (R)-3-Amino-2-methylpropanoate + CO2 + Ammonia (R04666, EC 3.5.1.6). Catalysed by beta-ureidopropionase: 103837528, 103873861.

[Reaction sequence 3 (genes listed for only part of it)]
1) 3-Methyl-2-oxobutanoic acid => 2-Dehydropantoate. 5,10-Methylenetetrahydrofolate + 3-Methyl-2-oxobutanoic acid + H2O <=> Tetrahydrofolate + 2-Dehydropantoate (R01226, EC 2.1.2.11). Catalysed by 3-methyl-2-oxobutanoate hydroxymethyltransferase: 103841976, 103830302.
2) 2-Dehydropantoate <=> (R)-Pantoate. Reaction R02472. No gene is listed for this step.
3) New starting compound: Spermine => 3-Aminopropanal. Spermine + Oxygen + H2O <=> Spermidine + 3-Aminopropanal + Hydrogen peroxide (R09076, EC 1.5.3.17). Catalysed by polyamine oxidase: 103830193, 103866035, 103858041, 103852299, 103866687.
4) 3-Aminopropanal => beta-Alanine. 3-Aminopropanal + NAD+ + H2O <=> beta-Alanine + NADH + H+ (R00904, EC 1.2.1.3). Catalysed by aldehyde dehydrogenase (NAD+): 103868729, 103840237, 103869258, 103833133, 103835648, 103834979, 103873180, 103873557, 103840735, 103862462.
5) (R)-Pantoate + beta-Alanine => Pantothenate. ATP + (R)-Pantoate + beta-Alanine <=> AMP + Diphosphate + Pantothenate (R02473, EC 6.3.2.1). Catalysed by pantoate--beta-alanine ligase: 103874993.

[Further reactions]
L-Valine <=> 3-Methyl-2-oxobutanoic acid. L-Valine + 2-Oxoglutarate <=> 3-Methyl-2-oxobutanoic acid + L-Glutamate (R01214, EC 2.6.1.42). Catalysed by branched-chain amino acid aminotransferase: 103868123, 103868121, 103875438, 103871785, 103871787, 103873035, 103832897, 103832898, 103871365, 103843316.
Pantetheine 4'-phosphate <=> Dephospho-CoA. Dephospho-CoA + H2O <=> Pantetheine 4'-phosphate + AMP (R03036, EC 3.6.1.9). Catalysed by ectonucleotide pyrophosphatase/phosphodiesterase family member 1/3: LOC103853404 (103853404).
CoA + Apo-[acyl-carrier protein] => Acyl-carrier protein + Adenosine 3',5'-bisphosphate. CoA + Apo-[acyl-carrier protein] <=> Adenosine 3',5'-bisphosphate + Acyl-carrier protein (R01625, EC 2.7.8.-). Catalysed by 4'-phosphopantetheinyl transferase: 103869934, 103870346.
Pyruvate => (S)-2-Acetolactate. (S)-2-Acetolactate + CO2 <=> 2 Pyruvate (R00226, EC 2.2.1.6). Catalysed by acetolactate synthase I/II/III large subunit: 103874743, 103875308; acetolactate synthase I/III small subunit: 103867697, 103857401, 103851035, 103865158.
(S)-2-Acetolactate => (R)-2,3-Dihydroxy-3-methylbutanoate. (R)-2,3-Dihydroxy-3-methylbutanoate + NADP+ <=> (S)-2-Acetolactate + NADPH + H+ (R04439, EC 1.1.1.86). Catalysed by ketol-acid reductoisomerase: 103830170, 103841734, 103862970.
(R)-2,3-Dihydroxy-3-methylbutanoate => 3-Methyl-2-oxobutanoic acid. (R)-2,3-Dihydroxy-3-methylbutanoate <=> 3-Methyl-2-oxobutanoic acid + H2O (R04441, EC 4.2.1.9). Catalysed by dihydroxy-acid dehydratase: 103831845, 103828655.
Pantetheine => Pantetheine 4'-phosphate. ATP + Pantetheine <=> ADP + Pantetheine 4'-phosphate (R02971, EC 2.7.1.33). Catalysed by type II pantothenate kinase: 103838510.
N-((R)-Pantothenoyl)-L-cysteine => (R)-4'-Phosphopantothenoyl-L-cysteine. ATP + N-((R)-Pantothenoyl)-L-cysteine <=> ADP + (R)-4'-Phosphopantothenoyl-L-cysteine (R04391, EC 2.7.1.33). Catalysed by type II pantothenate kinase: 103838510.

This pathway is Pantothenate and CoA biosynthesis - Brassica rapa (field mustard).
KEGG pathway brp00770
Class: Metabolism > Metabolism of cofactors and vitamins

[Modules complete in this genome]
Valine/isoleucine biosynthesis, pyruvate => valine / 2-oxobutanoate => isoleucine (M00019)
Pyrimidine degradation, uracil => beta-alanine, thymine => 3-aminoisobutanoate (M00046)
Coenzyme A biosynthesis, pantothenate => CoA (M00120)
